Pentose phosphate pathway in Alkalibacterium gilvum

Class: Carbohydrate degradation. Proteins placed by automatic annotation (unreviewed entries).

Sub-pathway: D-ribose 5-phosphate from D-ribulose 5-phosphate (non-oxidative stage)
Step 1 of 1: ribose-5-phosphate isomerase (EC 5.3.1.6). Genes: rpiA (SAMN04488113_1309, A0A1H6UMP9)
  aldehydo-D-ribose 5-phosphate = D-ribulose 5-phosphate [RHEA:14657]

Sub-pathway: D-ribulose 5-phosphate from D-glucose 6-phosphate (oxidative stage)
Step 1 of 3: glucose-6-phosphate dehydrogenase (NADP(+)) (EC 1.1.1.49); glucose-6-phosphate dehydrogenase [NAD(P)(+)] (EC 1.1.1.363). Genes: zwf (SAMN04488113_1035, A0A1H6RGT0)
  D-glucose 6-phosphate + NADP(+) = 6-phospho-D-glucono-1,5-lactone + NADPH + H(+) [RHEA:15841]
Step 3 of 3: phosphogluconate dehydrogenase (NADP(+)-dependent, decarboxylating) (EC 1.1.1.44). Genes: SAMN04488113_10278 (A0A1H6RNN5)
  6-phospho-D-gluconate + NADP(+) = D-ribulose 5-phosphate + CO2 + NADPH [RHEA:10116]
